Pathway: O-Antigen nucleotide sugar biosynthesis - Prunus dulcis (almond)
KEGG pathway pdul00541
Organism: Prunus dulcis (almond) (Eukaryotes > Plants > Eudicots > Rose family)
Derived from the reference map by orthology, which does not show that the pathway is active here.
Only part of this genome's gene assignments is listed here.
Class: Metabolism > Glycan biosynthesis and metabolism

GDP-L-Fuc biosynthesis, GDP-Man => GDP-L-Fuc (module M01016, complete in this genome)
1) GDP-mannose => GDP-4-dehydro-6-deoxy-D-mannose. GDP-mannose <=> GDP-4-dehydro-6-deoxy-D-mannose + H2O (R00888, EC 4.2.1.47). Catalysed by GDPmannose 4,6-dehydratase: 117634159.
2) GDP-4-dehydro-6-deoxy-D-mannose => GDP-L-fucose. GDP-L-fucose + NADP+ <=> GDP-4-dehydro-6-deoxy-D-mannose + NADPH + H+ (R05692, EC 1.1.1.271). Catalysed by GDP-L-fucose synthase: 117625449.

CMP-KDO biosynthesis, ribulose-5P => CMP-KDO (module M00063, partly present)
1) D-Ribulose 5-phosphate <=> D-Arabinose 5-phosphate. D-Arabinose 5-phosphate <=> D-Ribulose 5-phosphate (R01530, EC 5.3.1.13). Catalysed by arabinose-5-phosphate isomerase: 117636771.
2) D-Arabinose 5-phosphate => 3-Deoxy-D-manno-octulosonate 8-phosphate. 3-Deoxy-D-manno-octulosonate 8-phosphate + Orthophosphate <=> Phosphoenolpyruvate + D-Arabinose 5-phosphate + H2O (R03254, EC 2.5.1.55). Catalysed by 2-dehydro-3-deoxyphosphooctonate aldolase (KDO 8-P synthase): 117625785.
3) 3-Deoxy-D-manno-octulosonate 8-phosphate => 3-Deoxy-D-manno-octulosonate. Reaction R03350.
4) 3-Deoxy-D-manno-octulosonate => CMP-3-deoxy-D-manno-octulosonate. CTP + 3-Deoxy-D-manno-octulosonate <=> Diphosphate + CMP-3-deoxy-D-manno-octulosonate (R03351, EC 2.7.7.38). Catalysed by 3-deoxy-manno-octulosonate cytidylyltransferase (CMP-KDO synthetase): 117624392, 117625138.

Further reactions
- UDP-glucose => UDP-glucuronate. UDP-glucose + H2O + 2 NAD+ <=> UDP-glucuronate + 2 NADH + 2 H+ (R00286, EC 1.1.1.22). Catalysed by UDPglucose 6-dehydrogenase: 117621449, 117627154, 117627710, 117627925, 117634633.
- UDP-glucose => UDP-4-dehydro-6-deoxy-D-glucose. UDP-glucose <=> UDP-4-dehydro-6-deoxy-D-glucose + H2O (R00293, EC 4.2.1.76). Catalysed by UDP-glucose 4,6-dehydratase: 117614704, 117621492, 117623908.
- D-Mannose 1-phosphate <=> GDP-mannose. GTP + D-Mannose 1-phosphate <=> Diphosphate + GDP-mannose (R00885, EC 2.7.7.13). Catalysed by mannose-1-phosphate guanylyltransferase: 117617808, 117620962, 117629193.
- Ferricytochrome b5 => Ferrocytochrome b5. NADH + 2 Ferricytochrome b5 <=> NAD+ + 2 Ferrocytochrome b5 + H+ (R00100, EC 1.6.2.2). Catalysed by cytochrome-b5 reductase: 117633054, 117633597, 117635580.
- D-Glucose 1-phosphate <=> UDP-glucose. UTP + D-Glucose 1-phosphate <=> Diphosphate + UDP-glucose (R00289, EC 2.7.7.64, 2.7.7.9). Catalysed by UTP--glucose-1-phosphate uridylyltransferase: 117618865, 117621259; UDP-sugar pyrophosphorylase: 117614229; UTP---glucose-1-phosphate uridylyltransferase: 117618764.
- N-Acetyl-alpha-D-glucosamine 1-phosphate => UDP-N-acetyl-alpha-D-glucosamine. UTP + N-Acetyl-alpha-D-glucosamine 1-phosphate <=> Diphosphate + UDP-N-acetyl-alpha-D-glucosamine (R00416, EC 2.7.7.23). Catalysed by UDP-N-acetylglucosamine/UDP-N-acetylgalactosamine diphosphorylase: 117624856.

Modules complete in this genome
- GDP-L-Fuc biosynthesis, GDP-Man => GDP-L-Fuc (M01016)
